Vesicle trafficking > post-Golgi trafficking > target membrane fusion > membrane fusion complexes > Qa-type SNARE components > SYP8-group component
Brassica rapa, MapMan bin assignment (PLAZA 5.0)

Identifier: 22.3.5.1.1.5
Parent bin: Vesicle trafficking > post-Golgi trafficking > target membrane fusion > membrane fusion complexes > Qa-type SNARE components

Genes assigned to this bin (2):
- BraA05t20843Z
- BraA06t23434Z
